Protein biosynthesis > translation initiation > Pre-Initiation Complex (PIC) module > eIF1 PIC assembly factor activity
Malus domestica, MapMan bin assignment (PLAZA 5.0)

Identifier: 17.4.1.1
Parent bin: Protein biosynthesis > translation initiation > Pre-Initiation Complex (PIC) module
Child terms with annotated genes: Protein biosynthesis > translation initiation > Pre-Initiation Complex (PIC) module > eIF1 PIC assembly factor activity > assembly factor (eIF1) (7); Protein biosynthesis > translation initiation > Pre-Initiation Complex (PIC) module > eIF1 PIC assembly factor activity > assembly factor (eIF1A) (5)

Protein biosynthesis > translation initiation > Pre-Initiation Complex (PIC) module > eIF1 PIC assembly factor activity > assembly factor (eIF1) (7):
MD03G1210300, MD17G1071700, MD03G1200400, MD10G1068300, MD11G1217400, MD17G1094100, MD11G1224900

Protein biosynthesis > translation initiation > Pre-Initiation Complex (PIC) module > eIF1 PIC assembly factor activity > assembly factor (eIF1A) (5):
MD17G1108800, MD09G1117700, MD01G1220000, MD07G1290100, MD17G1109000
